Acetoin degradation in Arthrobacter psychrolactophilus

Class: Ketone degradation. Proteins placed by automatic annotation (unreviewed entries).

Other members. Genes: CVS30_07100 (A0A2V5ISU5)
